NAD(+) biosynthesis in Clostridium tetani E88

Class: Cofactor biosynthesis. Proteins placed by automatic annotation (unreviewed entries).

Sub-pathway: NAD(+) from deamido-NAD(+) (L-Gln route)
Step 1 of 1: NAD(+) synthase (glutamine-hydrolyzing) (EC 6.3.5.1). Genes: nadE (CTC_00679, Q897Q2)
  deamido-NAD(+) + L-glutamine + ATP + H2O = L-glutamate + AMP + diphosphate + NAD(+) + H(+) [RHEA:24384]

Sub-pathway: nicotinate D-ribonucleotide from nicotinate
Step 1 of 1: nicotinate phosphoribosyltransferase (EC 6.3.4.21). Genes: CTC_00983 (Q896M0)
  5-phospho-alpha-D-ribose 1-diphosphate + nicotinate + ATP + H2O = nicotinate beta-D-ribonucleotide + ADP + phosphate + diphosphate [RHEA:36163]
